L-methionine biosynthesis via de novo pathway in Agrobacterium tumefaciens

Class: Amino-acid biosynthesis. Proteins placed by automatic annotation (unreviewed entries).

Sub-pathway: L-homocysteine from O-succinyl-L-homoserine
Step 1 of 1. Genes: metZ (RU07_12225, A0A0D0K1Q6)
  O-succinyl-L-homoserine + hydrogen sulfide = L-homocysteine + succinate [RHEA:27826]

Sub-pathway: L-homoserine from L-aspartate
Step 1 of 3: aspartate kinase (EC 2.7.2.4). Genes: RU07_06240 (A0A0D0KUK5)
  L-aspartate + ATP = 4-phospho-L-aspartate + ADP [RHEA:23776]
Step 2 of 3: aspartate-semialdehyde dehydrogenase (EC 1.2.1.11). Genes: asd (RU07_07960, A0A0D0L117)
  L-aspartate 4-semialdehyde + phosphate + NADP(+) = 4-phospho-L-aspartate + NADPH + H(+) [RHEA:24284]

Sub-pathway: L-methionine from L-homocysteine (MetH route)
Step 1 of 1: methionine synthase (EC 2.1.1.13). Genes: RU07_08800 (A0A0D0KSA1)
  (6S)-5-methyl-5,6,7,8-tetrahydrofolate + L-homocysteine = (6S)-5,6,7,8-tetrahydrofolate + L-methionine [RHEA:11172]

Sub-pathway: O-acetyl-L-homoserine from L-homoserine
Step 1 of 1: homoserine O-acetyltransferase (EC 2.3.1.31). Genes: metAA (RU07_00110, A0A0D0L4J4)
  L-homoserine + acetyl-CoA = O-acetyl-L-homoserine + CoA [RHEA:13701]

Not placed at a step:
Other members. Genes: RU07_21375 (A0A0D0KIQ5)
